N-acetylneuraminate metabolism in Rynchops niger

Class: Amino-sugar metabolism. Proteins placed by automatic annotation (unreviewed entries).

Member: N-acylneuraminate cytidylyltransferase (EC 2.7.7.43). Genes: Cmas (RYNNIG_R11764, A0A7L1K090)
  an N-acylneuraminate + CTP = a CMP-N-acyl-beta-neuraminate + diphosphate [RHEA:11344]
